assimilatory sulfate reduction II in Roseitalea porphyridii
Subsystem of Roseitalea-porphyridii (paromita98/RECONSTRUCTION-OF-GENOME-SCALE-METABOLIC-MODEL), a genome-scale metabolic model of Roseitalea porphyridii. It holds 4 reactions and 2 genes.

1. ATP:sulfate adenylyltransferase (rxn00379_c0), EC 2.7.7.4
   ATP + Sulfate ⇌ PPi + APS  (cytosol)
   Genes: NZ_CP036532_1_1078015_1078902 and NZ_CP036532_1_1078905_1080290
   KEGG R00529; MetaNetX MNXR104240

2. AMP,sulfite:glutathione-disulfide oxidoreductase (adenosine-5'-phosphosulfate-forming) (rxn03983_c0), EC 1.8.4.9
   2 GSH + APS → H+ + Oxidized glutathione + AMP + Sulfite  (cytosol)
   KEGG R05717; MetaNetX MNXR100441

3. sulphite reductase (rxn05902_c0), EC 1.8.7.1
   6 H+ + Sulfite + 6 Reducedferredoxin → 3 H2O + H2S + 6 Oxidizedferredoxin  (cytosol)

4. ATP:selenate adenylyltransferase (rxn03373_c0), EC 2.7.7.4
   ATP + Selenate → PPi + H+ + Adenylylselenate  (cytosol)
   Genes: NZ_CP036532_1_1078015_1078902 and NZ_CP036532_1_1078905_1080290
   KEGG R04929; MetaNetX MNXR109227